# Tryptophan metabolism - Lysinibacillus agricola
KEGG pathway lagr00380
Organism: Lysinibacillus agricola (Prokaryotes > Bacteria > Bacilli > Lysinibacillus)
The steps and any description are KEGG's general ones. This genome's genes are matched to them by orthology.
Class: Metabolism > Amino acid metabolism

[Reactions]
* 3-Hydroxyanthranilate => Cinnavalininate. 2 3-Hydroxyanthranilate + 4 Oxygen <=> Cinnavalininate + 2 Superoxide + 2 Hydrogen peroxide + 2 H+ (R02670, EC 1.11.1.6). Catalysed by catalase: FJQ98_01085, FJQ98_04780.
* Indole-3-acetaldehyde => Indole-3-acetate. Indole-3-acetaldehyde + NAD+ + H2O <=> Indole-3-acetate + NADH + H+ (R02678, EC 1.2.1.3). Catalysed by aldehyde dehydrogenase (NAD+): FJQ98_09655, FJQ98_04820.
* 2-Oxoadipate => Glutaryl-CoA. 2-Oxoadipate + CoA + NAD+ <=> Glutaryl-CoA + CO2 + NADH + H+ (R01933, EC 1.2.1.-). Catalysed by dihydrolipoyl dehydrogenase: lpdA (FJQ98_04800), lpdA (FJQ98_05215), lpdA (FJQ98_12510), lpdA (FJQ98_17960), lpdA (FJQ98_26130); 2-oxoglutarate dehydrogenase E2 component (dihydrolipoamide succinyltransferase): odhB (FJQ98_12780).
* Acetoacetyl-CoA => Acetyl-CoA. 2 Acetyl-CoA <=> CoA + Acetoacetyl-CoA (R00238, EC 2.3.1.9). Catalysed by acetyl-CoA C-acetyltransferase: FJQ98_03430, FJQ98_07025.
* 5-Hydroxyindoleacetaldehyde => 5-Hydroxyindoleacetate. 5-Hydroxyindoleacetaldehyde + NAD+ + H2O <=> 5-Hydroxyindoleacetate + H+ + NADH (R04903, EC 1.2.1.3). Catalysed by aldehyde dehydrogenase (NAD+): FJQ98_09655, FJQ98_04820.
